# Secondary bile acid biosynthesis - Clavibacter californiensis
KEGG pathway ccaf00121
Organism: Clavibacter californiensis (Prokaryotes > Bacteria > Actinomycetota > Clavibacter)
Derived from the reference map by orthology, which does not show that the pathway is active here.
Only part of this genome's gene assignments is listed here.
Class: Metabolism > Lipid metabolism

[Genes]
  FGD68_03385: AMP-binding protein [K15868; EC 6.2.1.7]
